A KEGG organism pathway
Organism: Leptonychotes weddellii (Weddell seal) (Eukaryotes > Animals > Mammals > Carnivora)
The steps and any description are KEGG's general ones. This genome's genes are matched to them by orthology.

Reactions
Sulfate <=> Adenylyl sulfate. ATP + Sulfate <=> Diphosphate + Adenylyl sulfate (R00529, EC 2.7.7.4). Catalysed by 3'-phosphoadenosine 5'-phosphosulfate synthase: PAPSS1 (102736409), PAPSS2 (102746970).
Adenylyl sulfate => 3'-Phosphoadenylyl sulfate. ATP + Adenylyl sulfate <=> ADP + 3'-Phosphoadenylyl sulfate (R00509, EC 2.7.1.25). Catalysed by 3'-phosphoadenosine 5'-phosphosulfate synthase: PAPSS1, PAPSS2.
3'-Phosphoadenylyl sulfate => Adenylyl sulfate. 3'-Phosphoadenylyl sulfate + H2O <=> Adenylyl sulfate + Orthophosphate (R00508, EC 3.1.3.7). Catalysed by 3'(2'), 5'-bisphosphate nucleotidase: BPNT1 (102747315); Golgi-resident PAP phosphatase: BPNT2 (102731802).
Sulfite => Sulfate. Sulfite + Oxygen + H2O <=> Sulfate + Hydrogen peroxide (R00533, EC 1.8.3.1). Catalysed by sulfite oxidase: SUOX (102734224).
Hydrogen sulfide => S-Sulfanylglutathione. Hydrogen sulfide + Glutathione + Quinone <=> S-Sulfanylglutathione + Hydroquinone (R11929, EC 1.8.5.8). Catalysed by eukaryotic sulfide quinone oxidoreductase: SQOR (102749007).
S-Sulfanylglutathione => Sulfite. S-Sulfanylglutathione + Oxygen + H2O <=> Glutathione + Sulfite (R08678, EC 1.13.11.18). Catalysed by sulfur dioxygenase: ETHE1 (102748944).
Methanethiol => Hydrogen sulfide. Methanethiol + Oxygen + H2O <=> Hydrogen sulfide + Formaldehyde + Hydrogen peroxide (R01851, EC 1.8.3.4). Catalysed by methanethiol oxidase: SELENBP1 (102741330).
Thiosulfate => Sulfite. Thiosulfate + Cyanide ion <=> Sulfite + Thiocyanate (R01931, EC 2.8.1.1). Catalysed by thiosulfate/3-mercaptopyruvate sulfurtransferase: TST (102730780), MPST (102731086).

The pathway described above: Sulfur metabolism - Leptonychotes weddellii (Weddell seal)
KEGG pathway lww00920
Class: Metabolism > Energy metabolism
